MapMan bin: Carbohydrate metabolism > starch metabolism > degradation > hydrolysis and phosphorolysis > plastidial alpha-glucan phosphorylase (PHS1)
Species: Glycine max
Database: MapMan bin assignment (MapMan store resource 533)
Identifier: 3.2.3.3.4
Parent bin: Carbohydrate metabolism > starch metabolism > degradation > hydrolysis and phosphorolysis

Genes assigned to this bin (3):
- LOC100800659 (alpha-1,4 glucan phosphorylase L isozyme, chloroplastic/amyloplastic)
- LOC100806646 (alpha-1,4 glucan phosphorylase L isozyme, chloroplastic/amyloplastic)
- LOC100818065 (alpha-1,4 glucan phosphorylase L-2 isozyme, chloroplastic/amyloplastic)
